One subsystem of AGORA2 Lachnospiraceae nov ERR1022277, a genome-scale metabolic model of Lachnospiraceae nov ERR1022277, version 2.01: 7 reactions and 6 genes.
Reactions are grouped by the subsystem they have in other AGORA2 strains.

reaction | equation | compartment | EC | gene rule | PMID
DCMP Deaminase | dCMP + Water + proton <-> dUMP + Ammonium | cytoplasm | 3.5.4.12 | ERR1022277.contigs.RAST.CDS.1514 | -
Deoxycytidine Deaminase | Deoxycytidine + Water + proton -> Deoxyuridine + Ammonium | cytoplasm | 3.5.4.5 | ERR1022277.contigs.RAST.CDS.2511 | -
DUTP Diphosphatase | dUTP + Water -> dUMP + proton + Diphosphate | cytoplasm | 3.6.1.-, 3.6.1.23, 3.6.1.9 | ERR1022277.contigs.RAST.CDS.2733 | -
P1,P4-Bis(5-nucleosyl)-tetraphosphate nucleotidohydrolase | Water + P1,P4-Bis(5-uridyl) tetraphosphate; UppppU <-> 2 proton + UMP + UTP | cytoplasm | 3.6.1.17 | ERR1022277.contigs.RAST.CDS.1585 | -
Cytidine Deaminase | Cytidine + Water + proton -> Ammonium + Uridine | cytoplasm | 3.5.4.5 | ERR1022277.contigs.RAST.CDS.2511 | -
Pyrimidine-Nucleoside Phosphorylase (Uracil) | hydrogenphosphate + Uridine <-> alpha-D-Ribose 1-phosphate + uracil | cytoplasm | 2.4.2.2, 2.4.2.3 | ERR1022277.contigs.RAST.CDS.2158 or ERR1022277.contigs.RAST.CDS.1656 | -
pyrimidine nucleoside phosphorylase cytosine | cytosine + alpha-D-Ribose 1-phosphate <-> Cytidine + hydrogenphosphate | cytoplasm | 2.4.2.2 | ERR1022277.contigs.RAST.CDS.2158 | -

Genes: ERR1022277.contigs.RAST.CDS.2511, ERR1022277.contigs.RAST.CDS.1514, ERR1022277.contigs.RAST.CDS.2733, ERR1022277.contigs.RAST.CDS.2158, ERR1022277.contigs.RAST.CDS.1656, ERR1022277.contigs.RAST.CDS.1585

Subsystem: Pyrimidine catabolism